DNA replication - Burkholderia ambifaria AMMD
KEGG pathway bam03030
Organism: Burkholderia ambifaria AMMD (Prokaryotes > Bacteria > Betaproteobacteria > Burkholderia)
Projected from a reference pathway through KEGG orthologs, so not all of it need apply to this organism.
Class: Genetic Information Processing > Replication and repair

## Genes
- Bamb_0866: DNA polymerase III, epsilon subunit [K02342; EC 2.7.7.7]
- Bamb_1161: DNA polymerase III, epsilon subunit [K02342; EC 2.7.7.7]
- Bamb_1206: Exonuclease, RNase T and DNA polymerase III [K02342; EC 2.7.7.7]
- Bamb_4910: DNA polymerase III, epsilon subunit [K02342; EC 2.7.7.7]
- Bamb_2352: DNA polymerase III, alpha subunit [K02337; EC 2.7.7.7]
- Bamb_1765: DNA polymerase III, subunits gamma and tau [K02343; EC 2.7.7.7]
- Bamb_1829: DNA polymerase III, delta prime subunit [K02341; EC 2.7.7.7]
- Bamb_0551: DNA polymerase III, delta subunit [K02340; EC 2.7.7.7]
- Bamb_2514: DNA polymerase III chi subunit, HolC [K02339; EC 2.7.7.7]
- Bamb_0002: DNA polymerase III, beta subunit [K02338; EC 2.7.7.7]
- Bamb_1807: primary replicative DNA helicase [K02314; EC 5.6.2.3]
- Bamb_3256: DNA primase [K02316; EC 2.7.7.101]
- Bamb_2837: single-strand binding protein [K03111]
- Bamb_6592: single-strand binding protein [K03111]
- Bamb_1162: RNase HI [K03469; EC 3.1.26.4]
- Bamb_2038: Ribonuclease H [K03470; EC 3.1.26.4]
- Bamb_3243: DNA polymerase I [K02335; EC 2.7.7.7]
- Bamb_2057: DNA ligase, NAD-dependent [K01972; EC 6.5.1.2]
